A KEGG organism pathway
Organism: Arachidicoccus ginsenosidimutans (Prokaryotes > Bacteria > Bacteroidota > Arachidicoccus)
The steps and any description are KEGG's general ones. This genome's genes are matched to them by orthology.
Only part of this genome's gene assignments is listed here.

Reactions:
  2,4-Diamino-6-nitrotoluene <=> 2,4-Diamino-6-hydroxylaminotoluene (R08034, EC 1.12.99.6). Catalysed by uptake hydrogenase small subunit: A9P82_00270; uptake hydrogenase large subunit: A9P82_00265.

The pathway described above: Nitrotoluene degradation - Arachidicoccus ginsenosidimutans
KEGG pathway arb00633
Class: Metabolism > Xenobiotics biodegradation and metabolism
